Organism: Homo sapiens

Components:
- CALM2 (Calmodulin-2, UniProt P0DP24)
- CEP162 (Centrosomal protein of 162 kDa, UniProt Q5TB80)
- KCTD8 (BTB/POZ domain-containing protein KCTD8, UniProt Q6ZWB6)

hu.MAP: huMAP3_01676.1
Evidence: machine learning method evidence used in automatic assertion (ECO:0008004)

Complex: Predicted complex CALM2-CEP162-KCTD8
Complex Portal accession: CPX-24861